Organism: Oryza sativa ssp. japonica
Source: MapMan bin assignment (PLAZA 5.0)

Kinase (2):
LOC4341977, LOC4328266

MapMan bin: Carbohydrate metabolism > nucleotide sugar biosynthesis > UDP-L-arabinose biosynthesis > salvage biosynthesis
Identifier: 3.13.7.2
Parent bin: Carbohydrate metabolism > nucleotide sugar biosynthesis > UDP-L-arabinose biosynthesis
Child terms with annotated genes: Carbohydrate metabolism > nucleotide sugar biosynthesis > UDP-L-arabinose biosynthesis > salvage biosynthesis > L-arabinose kinase (2)
